NAD salvage pathway V (PNC V cycle)

Organism: Amborella trichopoda
Source: AmborellaCyc enzyme list, placed on PMN pathways by enzyme name (computationally predicted pathway/genome database)

Steps:
1. nicotinamide + H2O => ammonium + nicotinate (EC 3.5.1.19; NICOTINAMID-RXN)
   enzyme: nicotinamidase, encoded by V1.0_SCAFFOLD00025.29, V1.0_SCAFFOLD00029.59, V1.0_SCAFFOLD00038.133, V1.0_SCAFFOLD00038.134, V1.0_SCAFFOLD00062.50, V1.0_SCAFFOLD00010.107, V1.0_SCAFFOLD00033.233
   follows step 5
2. nicotinate + 5-phospho-α-D-ribose 1-diphosphate + ATP + H2O => β-nicotinate D-ribonucleotide + diphosphate + ADP + phosphate (EC 6.3.4.21; NICOTINATEPRIBOSYLTRANS-RXN)
   enzyme: nicotinate phosphoribosyltransferase, encoded by V1.0_SCAFFOLD00017.172
3. β-nicotinate D-ribonucleotide + ATP + H+ => nicotinate adenine dinucleotide + diphosphate (EC 2.7.7.18; NICONUCADENYLYLTRAN-RXN)
   enzyme: nicotinate-mononucleotide adenylyltransferase, encoded by V1.0_SCAFFOLD00121.35, V1.0_SCAFFOLD00039.226
4. ATP + nicotinate adenine dinucleotide + L-glutamine + H2O => H+ + L-glutamate + AMP + diphosphate + NAD+ (EC 6.3.5.1; NAD-SYNTH-GLN-RXN)
   enzyme: NAD+ synthetase, glutamine dependent, encoded by V1.0_SCAFFOLD00092.27
5. a [histone]-N6-acetyl-L-lysine + NAD+ + H2O => a [histone]-L-lysine + 2''-O-acetyl-ADP-ribose + nicotinamide (EC 2.3.1.286; RXN-15025)
   no enzyme is linked to this step in the database

Genes (11): V1.0_SCAFFOLD00025.29, V1.0_SCAFFOLD00029.59, V1.0_SCAFFOLD00038.133, V1.0_SCAFFOLD00038.134, V1.0_SCAFFOLD00062.50, V1.0_SCAFFOLD00010.107, V1.0_SCAFFOLD00033.233, V1.0_SCAFFOLD00017.172, V1.0_SCAFFOLD00121.35, V1.0_SCAFFOLD00039.226, V1.0_SCAFFOLD00092.27

Identifier: PWY3O-4107
Synonyms: Preiss-Handler pathway
Pathway class: NAD Biosynthesis
Linked pathways: β-nicotinate D-ribonucleotide -> NAD de novo biosynthesis II (from tryptophan) -> nicotinate riboside salvage pathway I; nicotinamide -> nicotinamide riboside salvage pathway II; NAD+ -> NAD salvage pathway IV (from nicotinamide riboside)
Evidence in the reference record: computational
References: PMID 11884393

Summary (from the reference record of this pathway):
Nicotinamide adenine dinucleotide (NAD) is an essential cofactor for cellular redox reactions and energy metabolism. NAD also has been shown to be an important substrate in a variety of biological processes, including transcriptional regulation, DNA repair, calcium-dependent signaling pathways, calorie-restriction-mediated life-span extension and age-associated diseases [PMID 12736687, 12648681]. NAD appears to affect these processes by regulating the Sir2p family of NAD-dependent deacetylases (Sirtuins) [PMID 12648681]. 

There are a number of pathways for NAD biosynthesis. In yeast and most other organisms, the two major pathways are de novo synthesis of NAD (the de novo pathway) and regeneration of NAD from its nicotinamide degradation products (the NAD salvage pathway) [PMID 12972620, 12648681]. NAD is synthesized de novo from tryptophan via kynurenine [PMID 12972620]. In this pathway tryptophan is converted to nicotinic acid mononucleotide (NAMN) in 6 enzymatic steps (catalyzed by Bna1-2p, and Bna4-7p) and one non-enzymatic step [PMID 12972620]. At NAMN the de novo pathway converges with the NAD salvage pathway and the last two steps to NAD are shared [PMID 12972620, 12648681]. In the yeast NAD salvage pathway, the vitamin precursors nicotinamide and nicotinic acid are converted to NAMN, the point of convergence with the de novo pathway [PMID 12648681]. The steps from nicotinic acid to NAD were elucidated by Preiss and Handler and are sometimes referred to as the Preiss-Handler pathway [PMID 13416279, 13563526]. Yeast can also import extracellular nicotinic acid into the cell by the permease Tna1p and then convert it into NAD via the Preiss-Handler pathway [PMID 12648681].

There are four additional pathways for synthesizing NAD in yeast: two salvage pathways from the vitamin precursor nicotinamide riboside (NR) and two salvage pathways from nicotinic acid riboside (NaR) [PMID 15137942, 17482543, 17914902]. Three of these salvage pathways converge first with the NAD salvage pathway and then with the de novo pathway, while the fourth, the NR salvage pathway I, is independent of both of these pathways. In the NR salvage pathway I, NR is phosphorylated to nicotinamide mononucleotide by the kinase Nrk1p, and then adenylated to NAD by Nma1p or Nma2p [PMID 15137942]. Bacteria such as Haemophilus influenza that lack the enzymes of the de novo and Preiss-Handler pathway can synthesize NAD from NR and nicotinamide mononucleotide as well [PMID 15137942]. Humans also appear to have this NR salvage pathway [PMID 15137942]. Yeast have a second NR salvage pathway (NR salvage pathway II) that is independent of Nrk1p; in NR salvage pathway II NR is split into a ribosyl product and nicotinamide, which is subsequently converted to NAD via enzymes of the NAD salvage pathway and de novo pathway [PMID 17482543]. The initial steps in the two NaR salvage pathways are similar to those of the NR salvage pathways and are catalyzed by the same enzymes; Nrk1p catalyzes the first step in the NR and NaR salvage pathways I and Urh1p and Pnp1p catalyze the first steps of the NR and NaR salvage pathways II [PMID 17914902].
